A KEGG organism pathway
Organism: Agromyces mangrovi Wang et al. 2018 (Prokaryotes > Bacteria > Actinomycetota > Agromyces)
Projected from a reference pathway through KEGG orthologs, so not all of it need apply to this organism.

## Reactions
  Propanoyl-CoA <=> Propenoyl-CoA. Propanoyl-CoA + Oxygen <=> Propenoyl-CoA + Hydrogen peroxide (R12356, EC 1.3.3.6). Catalysed by acyl-CoA oxidase: GCM10025877_09280.
  Propenoyl-CoA <=> 3-Hydroxypropionyl-CoA. 3-Hydroxypropionyl-CoA <=> Propenoyl-CoA + H2O (R03045, EC 4.2.1.17). Catalysed by 3-hydroxyacyl-CoA dehydrogenase / enoyl-CoA hydratase / 3-hydroxybutyryl-CoA epimerase: fadB (GCM10025877_29040).
  3-Oxopropanoate => Acetyl-CoA. 3-Oxopropanoate + CoA + NAD+ <=> Acetyl-CoA + CO2 + NADH + H+ (R00705, EC 1.2.1.18, 1.2.1.27). Catalysed by malonate-semialdehyde dehydrogenase (acetylating) / methylmalonate-semialdehyde dehydrogenase: GCM10025877_13150, GCM10025877_20870.
  3-Oxopropanoate => Acetyl-CoA. 3-Oxopropanoate + CoA + NADP+ <=> Acetyl-CoA + CO2 + NADPH + H+ (R00706, EC 1.2.1.18). Catalysed by malonate-semialdehyde dehydrogenase (acetylating) / methylmalonate-semialdehyde dehydrogenase: GCM10025877_13150, GCM10025877_20870.
  Propanoyl-CoA => (S)-Methylmalonyl-CoA. ATP + Propanoyl-CoA + HCO3- <=> ADP + Orthophosphate + (S)-Methylmalonyl-CoA (R01859, EC 6.4.1.3). Catalysed by propionyl-CoA carboxylase beta subunit: GCM10025877_27020; acetyl-CoA/propionyl-CoA/long-chain acyl-CoA carboxylase, biotin carboxylase, biotin carboxyl carrier protein: GCM10025877_26950.
  Oxaloacetate + Propanoyl-CoA <=> 2-Methylcitrate. 2-Methylcitrate + CoA <=> Propanoyl-CoA + Oxaloacetate + H2O (R00931, EC 2.3.3.5). Catalysed by 2-methylcitrate synthase: GCM10025877_17880, GCM10025877_29100.
  2-Methylcitrate => (Z)-But-2-ene-1,2,3-tricarboxylate. 2-Methylcitrate <=> (Z)-But-2-ene-1,2,3-tricarboxylate + H2O (R04424, EC 4.2.1.79). Catalysed by 2-methylcitrate dehydratase: GCM10025877_17850, GCM10025877_29120.
  (Z)-But-2-ene-1,2,3-tricarboxylate <=> (2S,3R)-3-Hydroxybutane-1,2,3-tricarboxylate. (2S,3R)-3-Hydroxybutane-1,2,3-tricarboxylate <=> (Z)-But-2-ene-1,2,3-tricarboxylate + H2O (R04425, EC 4.2.1.99). Catalysed by aconitate hydratase A / 2-methylisocitrate dehydratase: GCM10025877_00620.
  (2S,3R)-3-Hydroxybutane-1,2,3-tricarboxylate <=> Succinate. (2S,3R)-3-Hydroxybutane-1,2,3-tricarboxylate <=> Pyruvate + Succinate (R00409, EC 4.1.3.30). Catalysed by isocitrate/methylisocitrate lyase: aceA (GCM10025877_21070); methylisocitrate lyase: GCM10025877_17860, prpB (GCM10025877_29110).
  Propanoyl-CoA <=> Propionyladenylate. Propionyladenylate + CoA <=> AMP + Propanoyl-CoA (R00926, EC 6.2.1.1). Catalysed by acetyl-CoA synthetase: acs (GCM10025877_13870), acsA (GCM10025877_26300).
  Propionyladenylate <=> Propanoate. ATP + Propanoate <=> Diphosphate + Propionyladenylate (R01354, EC 6.2.1.1). Catalysed by acetyl-CoA synthetase: acs, acsA.
  Propanoyl phosphate <=> Propanoyl-CoA. Propanoyl-CoA + Orthophosphate <=> Propanoyl phosphate + CoA (R00921, EC 2.3.1.8). Catalysed by phosphate acetyltransferase: pta (GCM10025877_25940).
  2-Oxobutanoate <=> Propanoyl-CoA. 2-Oxobutanoate + CoA <=> Propanoyl-CoA + Formate (R06987, EC 2.3.1.54). Catalysed by formate C-acetyltransferase: GCM10025877_00790.
  Thiamin diphosphate + 2-Oxobutanoate => 2-(alpha-Hydroxypropyl)thiamine diphosphate. 2-Oxobutanoate + Thiamin diphosphate <=> 2-(alpha-Hydroxypropyl)thiamine diphosphate + CO2 (R10996, EC 1.2.4.4). Catalysed by 2-oxoisovalerate dehydrogenase E1 component subunit alpha: GCM10025877_15090, GCM10025877_29810; 2-oxoisovalerate dehydrogenase E1 component subunit beta: GCM10025877_15080, GCM10025877_29820.
  2-(alpha-Hydroxypropyl)thiamine diphosphate + Enzyme N6-(lipoyl)lysine <=> Enzyme N6-(S-propyldihydrolipoyl)lysine + Thiamin diphosphate (R10997, EC 1.2.4.4). Catalysed by 2-oxoisovalerate dehydrogenase E1 component subunit alpha: GCM10025877_15090, GCM10025877_29810; 2-oxoisovalerate dehydrogenase E1 component subunit beta: GCM10025877_15080, GCM10025877_29820.
  Enzyme N6-(S-propyldihydrolipoyl)lysine => Enzyme N6-(dihydrolipoyl)lysine + Propanoyl-CoA. Propanoyl-CoA + Enzyme N6-(dihydrolipoyl)lysine <=> CoA + Enzyme N6-(S-propyldihydrolipoyl)lysine (R10998, EC 2.3.1.168). Catalysed by 2-oxoisovalerate dehydrogenase E2 component (dihydrolipoyl transacylase): GCM10025877_15070, pdhC (GCM10025877_29830).
  Enzyme N6-(dihydrolipoyl)lysine => Enzyme N6-(lipoyl)lysine. Enzyme N6-(dihydrolipoyl)lysine + NAD+ <=> Enzyme N6-(lipoyl)lysine + NADH + H+ (R07618, EC 1.8.1.4). Catalysed by dihydrolipoyl dehydrogenase: pdhD (GCM10025877_32530).
  Propanoate <=> Propanoyl phosphate. ATP + Propanoate <=> ADP + Propanoyl phosphate (R01353, EC 2.7.2.1). Catalysed by acetate kinase: ackA (GCM10025877_25950).
  beta-Alanine <=> 3-Oxopropanoate. beta-Alanine + 2-Oxoglutarate <=> 3-Oxopropanoate + L-Glutamate (R00908, EC 2.6.1.19). Catalysed by 4-aminobutyrate aminotransferase / (S)-3-amino-2-methylpropionate transaminase / 5-aminovalerate transaminase: gabT (GCM10025877_20480), GCM10025877_26570, GCM10025877_28630.
  Acetyl-CoA => Malonyl-CoA. ATP + Acetyl-CoA + HCO3- <=> ADP + Orthophosphate + Malonyl-CoA (R00742, EC 6.4.1.2). Catalysed by acetyl-CoA/propionyl-CoA/long-chain acyl-CoA carboxylase, biotin carboxylase, biotin carboxyl carrier protein: GCM10025877_26950.
  (S)-Methylmalonate semialdehyde => Propanoyl-CoA. (S)-Methylmalonate semialdehyde + CoA + NAD+ <=> Propanoyl-CoA + CO2 + NADH + H+ (R00935, EC 1.2.1.27). Catalysed by malonate-semialdehyde dehydrogenase (acetylating) / methylmalonate-semialdehyde dehydrogenase: GCM10025877_13150, GCM10025877_20870.
  Succinate <=> Succinyl-CoA. ATP + Succinate + CoA <=> ADP + Orthophosphate + Succinyl-CoA (R00405, EC 6.2.1.5). Catalysed by succinyl-CoA synthetase alpha subunit: sucD (GCM10025877_07330); succinyl-CoA synthetase beta subunit: GCM10025877_07350.
  2-Hydroxybutanoic acid <=> 2-Oxobutanoate. 2-Hydroxybutanoic acid + NAD+ <=> 2-Oxobutanoate + NADH + H+ (R01000, EC 1.1.1.27). Catalysed by L-lactate dehydrogenase: ldh_1 (GCM10025877_00810).

This pathway is Propanoate metabolism - Agromyces mangrovi Wang et al. 2018.
KEGG pathway amav00640
Class: Metabolism > Carbohydrate metabolism

## Modules complete in this genome
  Methylcitrate cycle (M00982)
